Organism: Aspergillus eucalypticola CBS 122712. Proteins placed by automatic annotation (unreviewed entries).

Other members. Genes: BO83DRAFT_432821 (A0A317UKF9), BO83DRAFT_438026 (A0A317VA99), BO83DRAFT_438198 (A0A317VDQ8), BO83DRAFT_414134 (A0A317W7H3), BO83DRAFT_404817 (A0A317WKC6)

Pathway: N-glycan degradation (glycan metabolism) in Aspergillus eucalypticola CBS 122712.
